Organism: Oryza brachyantha
Source: MapMan bin assignment (PLAZA 5.0)

Genes assigned to this bin (1):
- LOC102718420 (fe-S cluster assembly factor HCF101, chloroplastic)

MapMan bin: Photosynthesis > photophosphorylation > photosystem I > assembly and maintenance > assembly factor (HCF101)
Identifier: 1.1.4.3.1
Parent bin: Photosynthesis > photophosphorylation > photosystem I > assembly and maintenance
